A KEGG organism pathway
Organism: Mycolicibacterium sediminis (Prokaryotes > Bacteria > Actinomycetota > Mycolicibacterium)
Derived from the reference map by orthology, which does not show that the pathway is active here.

Reaction sequence 1 (genes listed for only part of it)
(1) Chorismate <=> Isochorismate (R01717, EC 5.4.4.2). Catalysed by isochorismate synthase: MSEDJ_27970.
(2) Isochorismate => 2-Succinyl-5-enolpyruvyl-6-hydroxy-3-cyclohexene-1-carboxylate. Isochorismate + 2-Oxoglutarate <=> 2-Succinyl-5-enolpyruvyl-6-hydroxy-3-cyclohexene-1-carboxylate + CO2 (R08165, EC 2.2.1.9). Catalysed by 2-succinyl-5-enolpyruvyl-6-hydroxy-3-cyclohexene-1-carboxylate synthase: menD (MSEDJ_21300).
(3) 2-Succinyl-5-enolpyruvyl-6-hydroxy-3-cyclohexene-1-carboxylate => (1R,6R)-6-Hydroxy-2-succinylcyclohexa-2,4-diene-1-carboxylate. Reaction R08166. No gene is listed for this step.
(4) (1R,6R)-6-Hydroxy-2-succinylcyclohexa-2,4-diene-1-carboxylate => 2-Succinylbenzoate. 2-Succinylbenzoate + H2O <=> (1R,6R)-6-Hydroxy-2-succinylcyclohexa-2,4-diene-1-carboxylate (R04031, EC 4.2.1.113). Catalysed by o-succinylbenzoate synthase: menC_1 (MSEDJ_21260), menC_2 (MSEDJ_43290).
(5) 2-Succinylbenzoate => 2-Succinylbenzoyl-CoA. ATP + 2-Succinylbenzoate + CoA <=> AMP + Diphosphate + 2-Succinylbenzoyl-CoA (R04030, EC 6.2.1.26). Catalysed by o-succinylbenzoate---CoA ligase: MSEDJ_21020.
(6) 2-Succinylbenzoyl-CoA <=> 1,4-Dihydroxy-2-naphthoyl-CoA. 2-Succinylbenzoyl-CoA <=> 1,4-Dihydroxy-2-naphthoyl-CoA + H2O (R07263, EC 4.1.3.36). Catalysed by naphthoate synthase: menB (MSEDJ_21140).
(7) 1,4-Dihydroxy-2-naphthoyl-CoA => 1,4-Dihydroxy-2-naphthoate. 1,4-Dihydroxy-2-naphthoyl-CoA + H2O <=> 1,4-Dihydroxy-2-naphthoate + CoA (R07262, EC 3.1.2.28). Catalysed by 1,4-dihydroxy-2-naphthoyl-CoA hydrolase: MSEDJ_41950.
(8) 1,4-Dihydroxy-2-naphthoate + all-trans-Polyprenyl diphosphate => Demethylmenaquinol. all-trans-Polyprenyl diphosphate + 1,4-Dihydroxy-2-naphthoate <=> Demethylmenaquinol + Diphosphate + CO2 (R10757, EC 2.5.1.74). Catalysed by 1,4-dihydroxy-2-naphthoate polyprenyltransferase: menA (MSEDJ_20630).
(9) Demethylmenaquinol => Menaquinol. Demethylmenaquinol + S-Adenosyl-L-methionine <=> Menaquinol + S-Adenosyl-L-homocysteine (R09736, EC 2.1.1.163). Catalysed by demethylmenaquinone methyltransferase / 2-methoxy-6-polyprenyl-1,4-benzoquinol methylase: menG (MSEDJ_21350).

Further reactions
* 2-Methoxy-6-all-trans-polyprenyl-1,4-benzoquinol => 5-Methoxy-2-methyl-3-(all-trans-polyprenyl)benzene-1,4-diol. S-Adenosyl-L-methionine + 2-Methoxy-6-all-trans-polyprenyl-1,4-benzoquinol <=> S-Adenosyl-L-homocysteine + 5-Methoxy-2-methyl-3-(all-trans-polyprenyl)benzene-1,4-diol (R09737, EC 2.1.1.201). Catalysed by demethylmenaquinone methyltransferase / 2-methoxy-6-polyprenyl-1,4-benzoquinol methylase: menG.
* 4-Hydroxy-3-polyprenylbenzoate => 2-Polyprenylphenol. 2-Polyprenylphenol + CO2 <=> 4-Hydroxy-3-polyprenylbenzoate (R04985, EC 4.1.1.98). Catalysed by 4-hydroxy-3-polyprenylbenzoate decarboxylase: MSEDJ_39600; flavin prenyltransferase: MSEDJ_11690, ubiX (MSEDJ_39580).
* 2-Polyprenyl-6-methoxy-1,4-benzoquinone + S-Adenosyl-L-methionine <=> 2-Polyprenyl-3-methyl-6-methoxy-1,4-benzoquinone + S-Adenosyl-L-homocysteine (R08774). Catalysed by demethylmenaquinone methyltransferase / 2-methoxy-6-polyprenyl-1,4-benzoquinol methylase: menG.

Compounds on the reference map, across all species
L-Tyrosine; 4-Hydroxybenzoate; p-Coumaroyl-CoA; Chorismate; Geranyl diphosphate; Geranylgeranyl diphosphate; Ubiquinol; trans-Cinnamate; Homogentisate; 4-Coumarate; Menaquinone; Isochorismate; 3-(4-Hydroxyphenyl)pyruvate; Phylloquinone; alpha-Tocopherol; gamma-Tocopherol; 2-Succinylbenzoate; 4-Hydroxybenzoyl-CoA; 2-Succinylbenzoyl-CoA; Phylloquinol; 1,4-Dihydroxy-2-naphthoate; (R)-3-(4-Hydroxyphenyl)lactate; 4-(beta-D-Glucosyloxy)benzoate; all-trans-Nonaprenyl diphosphate; Phytyl diphosphate; 2-Polyprenylphenol; (1R,6R)-6-Hydroxy-2-succinylcyclohexa-2,4-diene-1-carboxylate; Menaquinol; all-trans-Polyprenyl diphosphate; 4-Hydroxy-3-polyprenylbenzoate; Vitamin K1 epoxide; Spirodilactone; Geranylhydroquinone; 2-Phytyl-1,4-naphthoquinone; delta-Tocopherol; beta-Tocopherol; alpha-Tocotrienol; beta-Tocotrienol; gamma-Tocotrienol; delta-Tocotrienol; 1,4-Dihydroxy-2-naphthoyl-CoA; 2-Methyl-6-phytylquinol; 2,3-Dimethyl-5-phytylquinol; 2-Succinyl-5-enolpyruvyl-6-hydroxy-3-cyclohexene-1-carboxylate; Plastoquinol-9; Futalosine; Dehypoxanthine futalosine; Cyclic dehypoxanthine futalosine; 1,4-Dihydroxy-6-naphthoate; Shikonin; 2-Polyprenyl-6-hydroxyphenol; 2-Polyprenyl-6-methoxyphenol; 3,4-Dihydroxy-5-polyprenylbenzoate; 3-Methoxy-4-hydroxy-5-polyprenylbenzoate; 2-Methyl-6-solanyl-1,4-benzoquinol; Geranyl-hydroxybenzoate; 3''-Hydroxy-geranylhydroquinone; Deoxyshikonin; Dihydroechinofuran; Dihydroshikonofuran; Demethylmenaquinol; 2-Methoxy-6-all-trans-polyprenyl-1,4-benzoquinol; 5-Methoxy-2-methyl-3-(all-trans-polyprenyl)benzene-1,4-diol; 2,3-Epoxymenaquinone; 6-Geranylgeranyl-2-methylbenzene-1,4-diol; 6-Geranylgeranyl-2,3-dimethylbenzene-1,4-diol; 3-[(1-Carboxyvinyl)oxy]benzoate; 6-Amino-6-deoxyfutalosine; Demethylphylloquinol; 3-Demethylubiquinol; 2-Carboxy-1,4-naphthoquinone

Name of this pathway: Ubiquinone and other terpenoid-quinone biosynthesis - Mycolicibacterium sediminis
KEGG pathway msei00130
Class: Metabolism > Metabolism of cofactors and vitamins

Ubiquinone (UQ), also called coenzyme Q, and plastoquinone (PQ) are electron carriers in oxidative phosphorylation and photosynthesis, respectively. The quinoid nucleus of ubiquinone is derived from the shikimate pathway; 4-hydroxybenzoate is directly formed from chorismate in bacteria, while it can be formed from either chorismate or tyrosine in yeast. The following biosynthesis of terpenoid moiety involves reactions of prenylation, decarboxylation, and three hydroxylations alternating with three methylations. The order of these reactions are somewhat different between bacteria and yeast. Phylloquinone (vitamin K1), menaquinone (vitamin K2), and tocopherol (vitamin E) are fat-soluble vitamins. Phylloquinone is a compound present in all photosynthetic plants serving as a cofactor for photosystem I-mediated electron transport. Menaquinone is an obligatory component of the electron-transfer pathway in bacteria.

Related pathways
* Oxidative phosphorylation; Phenylalanine, tyrosine and tryptophan biosynthesis; Terpenoid backbone biosynthesis
